Gut microbiome atlas model msp_1014: Sphingolipid metabolism
Organism: unclassified Prevotella (metagenomic species pangenome msp_1014)
4 reactions.
The model file names no subsystems; reactions are grouped by the subsystem or pathway that their identifiers have in BiGG, VMH, KEGG or MetaCyc, so a group may be only a fragment of its pathway.

- NADPH + H+ + 3-Dehydrosphinganine → NADP + Sphinganine in the cytosol. Sphinganine:NADP+ 3-oxidoreductase (EC 1.1.1.102), no gene assigned.
- H2O + LacCer → beta D-Galactose + Glucocerebroside in the cytosol. beta-D-Galactosyl-1,4-beta-D-glucosylceramide galactohydrolase (EC 3.2.1.23), no gene assigned.
- H2O + LacCer → Galactose + Glucocerebroside in the cytosol. beta-D-Galactosyl-1,4-beta-D-glucosylceramide galactohydrolase (EC 3.2.1.23), no gene assigned.
- H2O + Digalactosylceramide → Galactose + Cerebroside in the cytosol. Digalactosylceramide galactohydrolase (EC 3.2.1.22), no gene assigned.